Organism: Paenibacillus aquistagni. Proteins placed by automatic annotation (unreviewed entries).

Sub-pathway: 5-aminolevulinate from L-glutamyl-tRNA(Glu)
Step 1 of 2: glutamyl-tRNA reductase (EC 1.2.1.70). Genes: hemA (SAMN06295960_4618, A0A1X7LW88)
  (S)-4-amino-5-oxopentanoate + tRNA(Glu) + NADP(+) = L-glutamyl-tRNA(Glu) + NADPH + H(+) [RHEA:12344]
Step 2 of 2: glutamate-1-semialdehyde 2,1-aminomutase (EC 5.4.3.8). Genes: hemL (SAMN06295960_3325, A0A1X7LF44), hemL (SAMN06295960_3846, A0A1X7LPK3), hemL (SAMN06295960_4611, A0A1X7LWN4)
  (S)-4-amino-5-oxopentanoate = 5-aminolevulinate [RHEA:14265]

Sub-pathway: coproporphyrinogen-III from 5-aminolevulinate
Step 1 of 4: porphobilinogen synthase (EC 4.2.1.24). Genes: SAMN06295960_2667 (A0A1X7KTE3), SAMN06295960_4613 (A0A1X7LW40)
  2 5-aminolevulinate = porphobilinogen + 2 H2O + H(+) [RHEA:24064]
Step 4 of 4: uroporphyrinogen decarboxylase (EC 4.1.1.37). Genes: hemE (SAMN06295960_3546, A0A1X7LK20)
  uroporphyrinogen III + 4 H(+) = coproporphyrinogen III + 4 CO2 [RHEA:19865]

Pathway: protoporphyrin-IX biosynthesis (porphyrin-containing compound metabolism) in Paenibacillus aquistagni.
